Hematopoietic stem cell gene regulation by GABP alpha/beta complex
Pan troglodytes pathway, WikiPathways WP3657
This pathway was inferred from Homo sapiens pathway WP3657.gpml (WP3657_r141983) with a 100.0% conversion rate.
Classified as: hematopoietic stem cell; DNA modification pathway

GABP alpha/beta complex mediates the maintenance of hematopoietic stem cells (HSCs) through control of proteins necessary for epigenetic modification and transcription regulation. The activation of key transcription factors and proteins required for HSC survival, self renewal, quiescence, differentiation, and aging is controlled by the GABP alpha/beta complex. This complex also down-regulates GZMB, protein important for inhibiting HSC survival. This pathway is based on figure 7 from Yu et al.


Proteins on this pathway have targeted assays available via the CPTAC Assay Portal.

How the pathway is wired:
- GABPA:GABPB1 complex leads to GABPA:GABPB1 complex
- GABPA:GABPB1 complex leads to (SMARCA4, DNMT1, EP300)
- GABPA:GABPB1 complex leads to (ETV6, ZFX, SMAD4, FOXO3)
- GABPA:GABPB1 complex leads to (DNMT3B, DNMT3A, CREBBP)
- GABPA:GABPB1 complex leads to (BCL2, BCL2L1, MCL1)
- GABPA:GABPB1 complex inhibits GZMB (GZMH)
- GABPA:GABPB1 complex leads to TERF2
- GABPA:GABPB1 complex leads to ATM
- GABPA:GABPB1 complex leads to PTEN
- GABPA:GABPB1 complex leads to FLT3
- (SMARCA4, DNMT1, EP300) leads to GABPA:GABPB1 complex (dashed line)
- (SMARCA4, DNMT1, EP300) leads to (ETV6, ZFX, SMAD4, FOXO3) (dashed line)
- (SMARCA4, DNMT1, EP300) leads to [Chromatin remodeling and epigenetic modifications]
- (ETV6, ZFX, SMAD4, FOXO3) leads to GABPA:GABPB1 complex (dashed line)
- (ETV6, ZFX, SMAD4, FOXO3) leads to (SMARCA4, DNMT1, EP300) (dashed line)
- (ETV6, ZFX, SMAD4, FOXO3) leads to [HSC survival]
- (ETV6, ZFX, SMAD4, FOXO3) leads to [HSC self renewal]
- (ETV6, ZFX, SMAD4, FOXO3) leads to [HSC quiescence]
- [Chromatin remodeling and epigenetic modifications] leads to [HSC survival]
- [Chromatin remodeling and epigenetic modifications] leads to [HSC self renewal]
- [Chromatin remodeling and epigenetic modifications] leads to [HSC differentiation]
- (DNMT3B, DNMT3A, CREBBP) leads to [Chromatin remodeling and epigenetic modifications]
- (BCL2, BCL2L1, MCL1) leads to [HSC survival]
- GZMB (GZMH) inhibits [HSC survival]
- TERF2 leads to [HSC aging]
- ATM leads to [HSC aging]
- PTEN leads to [HSC quiescence]
- FLT3 leads to [HSC differentiation]

Members (20): SMARCA4, BCL2, DNMT3B, DNMT3A, TERF2, ETV6, DNMT1, ZFX, GZMH, SMAD4, GABPA, PTEN, BCL2L1, FOXO3, GABPB1, FLT3, CREBBP, EP300, ATM, MCL1

Linked pathways: HSC self renewal; HSC differentiation; HSC aging; Chromatin remodeling and epigenetic modifications; HSC survival; HSC quiescence
Diagram labels: Legend; Hypothetical interactions; Physiological effects; GABP complex autoregulation; Key HSC transcription factors
Notes on components:
- [HSC aging]: Identifier Not Found
- GABPB1: GABPB Not Specified
- [HSC quiescence]: Identifier Not Found
References:
- Yu S et al. (2011) GABP controls a critical transcription regulatory module that is essential for maintenance and differentiation of hematopoietic stem/progenitor cells. Blood. PMID 21139080